Cobalamine/B12 biosynthesis in Tolypothrix sp. PCC 7601

Genome GCF_025677855.1 (Cyanobacteriota); 19 of 24 orthologous groups present.

- CysG, Uroporphyrinogen-III C-methyltransferase (COG0007; EC 2.1.1.107): HG267_RS01300 (WP_045869731.1, 260 aa), HG267_RS22515 (WP_045868070.1, 526 aa)
- CobF, Precorrin-2 methylase (COG2243; EC 2.1.1.130): HG267_RS35435 (WP_045870740.1, 234 aa)
- CobJ, Precorrin-3B methylase (COG1010; EC 2.1.1.131): HG267_RS03645 (WP_045870283.1, 578 aa)
- CobM, Precorrin-4 methylase (COG2875; EC 2.1.1.133;EC 2.1.1.271): HG267_RS29895 (WP_045871282.1, 268 aa)
- CobK, Precorrin-6x reductase (COG2099; EC 1.3.1.54): HG267_RS34755 (WP_045870167.1, 248 aa)
- CobL, Precorrin-6B methylase 1 (COG2241; EC 2.1.1.132): HG267_RS01225 (WP_045869720.1, 408 aa)
- CobL, Precorrin-6B methylase 2 (COG2242; EC 2.1.1.132): HG267_RS01225 (WP_045869720.1, 408 aa), HG267_RS23555 (WP_045868239.1, 200 aa)
- CobH, Precorrin-8X methylmutase CbiC/CobH (COG2082; EC 5.4.99.61): HG267_RS20595 (WP_045873454.1, 214 aa), HG267_RS35440 (WP_045870741.1, 208 aa), HG267_RS36045 (WP_045873913.1, 369 aa)
- CobB, Cobyrinic acid a,c-diamide synthase (COG1797; EC 6.3.5.9;EC6.3.5.11): HG267_RS17695 (WP_263420071.1, 515 aa)
- CobN, Cobalamin biosynthesis protein CobN, Mg-chelatase (COG1429; EC 6.6.1.2): HG267_RS05405 (WP_096621556.1, 1244 aa), HG267_RS12415 (WP_045869256.1, 1328 aa), HG267_RS32150 (WP_045873215.1, 1319 aa)
- BtuR, ATP:corrinoid adenosyltransferase (COG2109; EC 2.5.1.17): HG267_RS04880 (WP_045870479.1, 225 aa), HG267_RS05285 (WP_045870599.1, 378 aa), HG267_RS09765 (WP_045869898.1, 178 aa)
- CobQ, Cobyric acid synthase (COG1492; EC 6.3.5.10): HG267_RS17015 (WP_045870037.1, 491 aa)
- CbiB, Cobalamin biosynthesis protein CobD/CbiB (COG1270; EC 6.3.1.10): HG267_RS00745 (WP_045867439.1, 323 aa)
- CobU, Adenosyl cobinamide kinase/adenosyl cobinamide phosphate guanylyltransferase (COG2087; EC 2.7.7.62;EC 2.7.1.156): HG267_RS31945 (WP_045874229.1, 182 aa)
- CobS, Cobalamin synthase CobS (adenosylcobinamide-GDP ribazoletransferase) (COG0368; EC 2.7.8.26): HG267_RS06130 (WP_045871622.1, 257 aa)
- SirB, Sirohydrochlorin ferrochelatase (COG2138; EC 4.99.1.3): HG267_RS01305 (WP_045869732.1, 240 aa)
- CbiG, Cobalt-precorrin 5A hydrolase (COG2073; EC 3.7.1.12): HG267_RS03645 (WP_045870283.1, 578 aa), HG267_RS17675 (WP_063749823.1, 200 aa)
- CbiD, Cobalt-precorrin-5B methyltransferase (COG1903; EC 2.1.1.195): HG267_RS00560 (WP_194007837.1, 370 aa)
- CobT, NaMN:DMB phosphoribosyltransferase (COG2038; EC 2.4.2.21): HG267_RS05205 (WP_045870614.1, 387 aa)
Not found in this genome: CobT2 (COG4547), PduO (COG2096), CobY (COG2266), CbiK (COG4822), CbiZ (COG1865)
